Organism: Tolypocladium ophioglossoides CBS 100239. Proteins placed by automatic annotation (unreviewed entries).

Other members. Genes: TOPH_04773 (A0A0L0N9C3), TOPH_03752 (A0A0L0NCM7), TOPH_01215 (A0A0L0NJV8)

Pathway: protein sumoylation (protein modification) in Tolypocladium ophioglossoides CBS 100239.
